Phospholipid metabolism in Adlercreutzia caecimuris B7

Class: Lipid metabolism. Proteins placed by automatic annotation (unreviewed entries).

Member: acyl phosphate:glycerol-3-phosphate acyltransferase (EC 2.3.1.275). Genes: plsY (C811_00311, R9L1A9)
  an acyl phosphate + sn-glycerol 3-phosphate = a 1-acyl-sn-glycero-3-phosphate + phosphate [RHEA:34075]
Member: phosphate acyltransferase (EC 2.3.1.274). Genes: plsX (C811_00331, R9L1C9)
  a fatty acyl-[ACP] + phosphate = an acyl phosphate + holo-[ACP] [RHEA:42292]
Other members. Genes: C811_00616 (R9L1N4), C811_00534 (R9L1T0)
